Propanoyl-CoA degradation in Rhinolophus ferrumequinum

Class: Metabolic intermediate metabolism. Proteins placed by automatic annotation (unreviewed entries).

Sub-pathway: succinyl-CoA from propanoyl-CoA
Step 1 of 3: propionyl-CoA carboxylase (EC 6.4.1.3). Genes: PCCA (A0A671E5M9)
  propanoyl-CoA + hydrogencarbonate + ATP = (S)-methylmalonyl-CoA + ADP + phosphate + H(+) [RHEA:23720]
  butanoyl-CoA + hydrogencarbonate + ATP = (2S)-ethylmalonyl-CoA + ADP + phosphate + H(+) [RHEA:59520]

Not placed at a step:
Other members. Genes: PCCA (A0A671E6L9)
